Vibrio cholerae infection - Vibrio neptunius
KEGG pathway vnp05110
Organism: Vibrio neptunius (Prokaryotes > Bacteria > other Gammaproteobacteria > Vibrio)
Projected from a reference pathway through KEGG orthologs, so not all of it need apply to this organism.
Only part of this genome's gene assignments is listed here.
Class: Human Diseases > Infectious disease: bacterial

Cholera toxin (CTX) is one of the main virulence factors of Vibrio cholerae. Once secreted, CTX B-chain (CTXB) binds to ganglioside GM1 on the surface of the host's cells. After binding takes place, the entire CTX complex is carried from plasma membrane (PM) to endoplasmic reticulum (ER). In the ER, the A-chain (CTXA) is recognized by protein disulfide isomerase (PDI), unfolded, and delivered to the membrane where the membrane-associated ER-oxidase, Ero1, oxidizes PDI to release the CTXA into the protein-conducting channel, Sec61. CTXA is then retro-translocated to the cytosol and induces water and electrolyte secretion by increasing cAMP levels via adenylate cyclase (AC) to exert toxicity. Other than CTX, Vibrio cholerae generates several toxins that are perilous to eukaryotic cells. Zonula occludens toxin (ZOT) causes tight junction disruption through protein kinase C-dependent actin polymerization. RTX toxin (RtxA) causes actin depolymerization by covalently cross-linking actin monomers into dimers, trimers, and higher multimers. Vibrio cholerae cytolysin (VCC) is an important pore-forming toxin. The assembly of VCC anion channels in cells cause vacuolization and lysis.

Genes
KW548_13075: M4 family metallopeptidase [K08604; EC 3.4.24.25]
KW548_18330: M4 family metallopeptidase [K08604; EC 3.4.24.25]
KW548_21875: M4 family metallopeptidase [K08604; EC 3.4.24.25]
